A KEGG organism pathway
Organism: Komagataeibacter xylinus (Prokaryotes > Bacteria > Alphaproteobacteria > Komagataeibacter)
Projected from a reference pathway through KEGG orthologs, so not all of it need apply to this organism.

[Reaction sequence 1]
1) L-Serine => O-Acetyl-L-serine. L-Serine + Acetyl-CoA <=> O-Acetyl-L-serine + CoA (R00586, EC 2.3.1.30). Catalysed by serine O-acetyltransferase: H845_359.
2) O-Acetyl-L-serine + Hydrogen sulfide => L-Cysteine. O-Acetyl-L-serine + Hydrogen sulfide <=> L-Cysteine + Acetate (R00897, EC 2.5.1.47). Catalysed by cysteine synthase: H845_2494, H845_2647.

[Reaction sequence 2]
1) Sulfate <=> Adenylyl sulfate. ATP + Sulfate <=> Diphosphate + Adenylyl sulfate (R00529, EC 2.7.7.4). Catalysed by bifunctional enzyme CysN/CysC: H845_1736; sulfate adenylyltransferase subunit 2: H845_1735.
2) Adenylyl sulfate => 3'-Phosphoadenylyl sulfate. ATP + Adenylyl sulfate <=> ADP + 3'-Phosphoadenylyl sulfate (R00509, EC 2.7.1.25). Catalysed by bifunctional enzyme CysN/CysC: H845_1736.
3) 3'-Phosphoadenylyl sulfate => Sulfite. Thioredoxin + 3'-Phosphoadenylyl sulfate <=> Thioredoxin disulfide + Sulfite + Adenosine 3',5'-bisphosphate (R02021, EC 1.8.4.8). Catalysed by phosphoadenosine phosphosulfate reductase: H845_1734.
4) Sulfite <=> Hydrogen sulfide. Hydrogen sulfide + 3 NADP+ + 3 H2O <=> Sulfite + 3 NADPH + 3 H+ (R00858, EC 1.8.1.2). Catalysed by sulfite reductase (NADPH) hemoprotein beta-component: H845_1738.

[Further reactions]
- 3'-Phosphoadenylyl sulfate => Adenylyl sulfate. 3'-Phosphoadenylyl sulfate + H2O <=> Adenylyl sulfate + Orthophosphate (R00508, EC 3.1.3.7). Catalysed by 3'(2'), 5'-bisphosphate nucleotidase: H845_2156.
- O-Succinyl-L-homoserine + Hydrogen sulfide => Succinate + L-Homocysteine. O-Succinyl-L-homoserine + Hydrogen sulfide <=> L-Homocysteine + Succinate (R01288, EC 2.5.1.-). Catalysed by O-succinylhomoserine sulfhydrylase: H845_2626.
- Hydrogen sulfide => Polysulfide. n Hydrogen sulfide + n Quinone <=> Polysulfide + n Hydroquinone (R10152, EC 1.8.5.4). Catalysed by sulfide:quinone oxidoreductase: H845_2587.
- Thiosulfate => Sulfite. Thiosulfate + Cyanide ion <=> Sulfite + Thiocyanate (R01931, EC 2.8.1.1). Catalysed by thiosulfate/3-mercaptopyruvate sulfurtransferase: H845_1858, H845_1874.
- L-Homoserine => O-Succinyl-L-homoserine. Succinyl-CoA + L-Homoserine <=> CoA + O-Succinyl-L-homoserine (R01777, EC 2.3.1.46). Catalysed by homoserine O-acetyltransferase/O-succinyltransferase: H845_2026.
- Alkanesulfonate => Sulfite. Alkanesulfonate + Reduced FMN + Oxygen <=> Aldehyde + FMN + Sulfite + H2O (R07210, EC 1.14.14.5). Catalysed by alkanesulfonate monooxygenase: H845_111.
- Methanesulfonic acid => Sulfite. Methanesulfonic acid + Reduced FMN + Oxygen <=> FMN + Sulfite + H2O + Formaldehyde (R10206, EC 1.14.14.34, 1.14.14.5). Catalysed by alkanesulfonate monooxygenase: H845_111.

[Other genes on the map]
- H845_114: alkanesulfonates-binding protein [K15553]
- H845_2207: nitrate/sulfonate/bicarbonate transporter substrate-binding periplasmic protein [K15553]
- H845_1274: Aliphatic sulfonates transporter permease protein [K15554]
- H845_2206: nitrate/sulfonate/bicarbonate transporter permease protein [K15554]
- H845_1275: Sulfonate/nitrate/taurine transport system ATP-binding protein [K15555; EC 7.6.2.14]
- H845_2205: nitrate/sulfonate/bicarbonate transporter ATP-binding protein [K15555; EC 7.6.2.14]

This pathway is Sulfur metabolism - Komagataeibacter xylinus.
KEGG pathway gxl00920
Class: Metabolism > Energy metabolism

[Modules complete in this genome]
- Cysteine biosynthesis, serine => cysteine (M00021)
